Organism: Lonicera japonica
Source: MapMan bin assignment (PLAZA 5.0)

Sulfhydryl oxidase (1):
Lj5A217G90

Carrier (1):
Lj3C844G3

MapMan bin: Protein modification > cysteine disulfide formation > mitochondrion
Identifier: 18.12.3
Parent bin: Protein modification > cysteine disulfide formation
Child terms with annotated genes: Protein modification > cysteine disulfide formation > mitochondrion > sulfhydryl oxidase (ERV1) (1); Protein modification > cysteine disulfide formation > mitochondrion > disulfide carrier protein (MIA40) (1)
